EMBL GEMs Leptothrix cholodnii SP 6: Lipopolysaccharide Biosynthesis / Recycling
Organism: Leptothrix cholodnii SP 6
47 reactions and 24 genes.
The model file names no subsystems; reactions are grouped by the subsystem or pathway that their identifiers have in BiGG, VMH, KEGG or MetaCyc, so a group may be only a fragment of its pathway.

1. Enterobacterial common antigen transferase (flippase, cytoplasm to periplasm)
   Undecaprenyl-diphospho N-acetylglucosamine-N-acetylmannosaminuronate-N-acetamido-4,6-dideoxy-D-galactose [cytosol] → Undecaprenyl-diphospho N-acetylglucosamine-N-acetylmannosaminuronate-N-acetamido-4,6-dideoxy-D-galactose [periplasm]
   Genes: WP_012346422.1

2. Enterobacterial common antigen polymerase (periplasm)
   2 Undecaprenyl-diphospho N-acetylglucosamine-N-acetylmannosaminuronate-N-acetamido-4,6-dideoxy-D-galactose → (enterobacterial common antigen)x2 undecaprenyl-diphosphate + H+ + Undecaprenyl diphosphate  (periplasm)

3. Enterobacterial common antigen polymerase (periplasm)
   (enterobacterial common antigen)x2 undecaprenyl-diphosphate + Undecaprenyl-diphospho N-acetylglucosamine-N-acetylmannosaminuronate-N-acetamido-4,6-dideoxy-D-galactose → (enterobacterial common antigen)x3 undecaprenyl-diphosphate + H+ + Undecaprenyl diphosphate  (periplasm)

4. Enterobacterial common antigen polymerase (periplasm)
   (enterobacterial common antigen)x3 undecaprenyl-diphosphate + Undecaprenyl-diphospho N-acetylglucosamine-N-acetylmannosaminuronate-N-acetamido-4,6-dideoxy-D-galactose → (enterobacterial common antigen)x4 undecaprenyl-diphosphate + H+ + Undecaprenyl diphosphate  (periplasm)

5. Enterobacterial common antigen (x4) O-antigen ligase (periplasm)
   Core oligosaccharide lipid A + (enterobacterial common antigen)x4 undecaprenyl-diphosphate → (enterobacterial common antigen)x4 core oligosaccharide lipid A + H+ + Undecaprenyl diphosphate  (periplasm)

6. Enterobacterial common antigen (x4) core oligosaccharide lipid A transport (periplasm to extracellular)
   (enterobacterial common antigen)x4 core oligosaccharide lipid A [periplasm] → (enterobacterial common antigen)x4 core oligosaccharide lipid A [extracellular space]

7. 3-deoxy -D-manno-octulosonic -acid 8-phosphate synthase, EC 2.5.1.55
   D-Arabinose 5-phosphate + H2O + Phosphoenolpyruvate → 3-Deoxy-D-manno-octulosonate 8-phosphate + Phosphate  (cytosol)
   Genes: WP_012346206.1

8. 3-deoxy-manno-octulosonate-8-phosphatase, EC 3.1.3.45
   H2O + 3-Deoxy-D-manno-octulosonate 8-phosphate → 3-Deoxy-D-manno-2-octulosonate + Phosphate  (cytosol)
   Genes: WP_012345220.1

9. 3-deoxy-manno-octulosonate cytidylyltransferase, EC 2.7.7.38
   CTP + 3-Deoxy-D-manno-2-octulosonate → CMP-3-deoxy-D-manno-octulosonate + Diphosphate  (cytosol)
   Genes: WP_043705332.1

10. 3-deoxy-D-manno-octulosonic acid transferase, EC 2.4.99.12
   CMP-3-deoxy-D-manno-octulosonate + 2,3,2'3'-Tetrakis(beta-hydroxymyristoyl)-D-glucosaminyl-1,6-beta-D-glucosamine 1,4'-bisphosphate → CMP + H+ + KDO-lipid IV(A)  (cytosol)
   Genes: WP_012347463.1

11. 3-deoxy-D-manno-octulosonic acid transferase, EC 2.4.99.13
   CMP-3-deoxy-D-manno-octulosonate + KDO-lipid IV(A) → CMP + H+ + KDO(2)-lipid IV(A)  (cytosol)
   Genes: WP_012347463.1

12. Endotoxin Synthesis (lauroyl transferase), EC 2.3.1.241
   Dodecanoyl-ACP (n-C12:0ACP) + KDO(2)-lipid IV(A) → Acyl carrier protein + KDO(2)-lipid IV(A) with laurate  (cytosol)
   Genes: WP_012345165.1 or WP_043704646.1

13. UDP-N-acetylglucosamine acyltransferase, EC 2.3.1.129
   (R)-3-Hydroxytetradecanoyl-[acyl-carrier protein] + UDP-N-acetyl-D-glucosamine ⇌ Acyl carrier protein + UDP-3-O-(3-hydroxytetradecanoyl)-N-acetylglucosamine  (cytosol)
   Genes: WP_012347857.1 or (WP_012345645.1 and WP_012347857.1)

14. UDP-3-O-acetylglucosamine deacetylase, EC 3.5.1.108
   H2O + UDP-3-O-(3-hydroxytetradecanoyl)-N-acetylglucosamine → Acetate + UDP-3-O-(3-hydroxytetradecanoyl)-D-glucosamine  (cytosol)
   Genes: WP_012345565.1

15. UDP-3-O-(3-hydroxymyristoyl)glucosamine acyltransferase, EC 2.3.1.191
   (R)-3-Hydroxytetradecanoyl-[acyl-carrier protein] + UDP-3-O-(3-hydroxytetradecanoyl)-D-glucosamine → Acyl carrier protein + H+ + UDP-2,3-bis(3-hydroxytetradecanoyl)glucosamine  (cytosol)
   Genes: WP_012347859.1

16. Lipid A disaccaride synthase, EC 2.4.1.182
   2,3-Bis(3-hydroxytetradecanoyl)-beta-D-glucosaminyl 1-phosphate + UDP-2,3-bis(3-hydroxytetradecanoyl)glucosamine → H+ + Lipid A Disaccharide + UDP  (cytosol)
   Genes: WP_012347856.1

17. Tetraacyldisaccharide 4'kinase, EC 2.7.1.130
   ATP + Lipid A Disaccharide → ADP + H+ + 2,3,2'3'-Tetrakis(beta-hydroxymyristoyl)-D-glucosaminyl-1,6-beta-D-glucosamine 1,4'-bisphosphate  (cytosol)
   Genes: WP_012347576.1

18. UDP-sugar hydrolase, EC 3.6.1.54
   H2O + UDP-2,3-bis(3-hydroxytetradecanoyl)glucosamine → 2 H+ + 2,3-Bis(3-hydroxytetradecanoyl)-beta-D-glucosaminyl 1-phosphate + UMP  (cytosol)
   Genes: WP_012348620.1 or WP_043705016.1

19. Endotoxin Synthesis (myristoyl transferase), EC 2.3.1.243
   KDO(2)-lipid IV(A) with laurate + Myristoyl-ACP (n-C14:0ACP) → Acyl carrier protein + KDO(2)-lipid (A)  (cytosol)

20. Heptosyltransferase I (LPS core synthesis), EC 2.4
   ADP-L-glycero-D-manno-heptose + KDO(2)-lipid (A) → ADP + H+ + Heptosyl-kdo2-lipidA  (cytosol)
   Genes: WP_050757456.1

21. Heptosyltransferase II (LPS core synthesis), EC 2
   ADP-L-glycero-D-manno-heptose + Heptosyl-kdo2-lipidA → ADP + H+ + Heptosyl-heptosyl-kdo2-lipidA  (cytosol)
   Genes: WP_012346010.1 or WP_083772657.1

22. LPS heptose kinase I (LPS core synthesis)
   ATP + Heptosyl-heptosyl-kdo2-lipidA → ADP + H+ + Phospho-heptosyl-heptosyl-kdo2-lipidA  (cytosol)

23. Heptosyltransferase III (LPS core synthesis)
   ADP-L-glycero-D-manno-heptose + Phospho-heptosyl-heptosyl-kdo2-lipidA → ADP + H+ + Heptosyl-phospho-heptosyl-heptosyl-kdo2-lipidA  (cytosol)

24. LPS heptose kinase II (LPS core synthesis)
   ATP + Heptosyl-phospho-heptosyl-heptosyl-kdo2-lipidA → ADP + H+ + Phospho-heptosyl-phospho-heptosyl-heptosyl-kdo2-lipidA  (cytosol)

25. 3-deoxy-D-manno-octulosonic acid transferase III (LPS core biosynthesis)
   CMP-3-deoxy-D-manno-octulosonate + Phospho-heptosyl-phospho-heptosyl-heptosyl-kdo2-lipidA → CMP + H+ + Kdo-phospho-heptosyl-phospho-heptosyl-heptosyl-kdo2-lipidA  (cytosol)

26. Rhamnosyltransferase I (LPS core biosynthesis)
   DTDP-L-rhamnose + Kdo-phospho-heptosyl-phospho-heptosyl-heptosyl-kdo2-lipidA → DTDP + H+ + Inner core oligosaccharide lipid A (E coli)  (cytosol)

27. Glucosyltransferase I (LPS core synthesis)
   Inner core oligosaccharide lipid A (E coli) + UDPglucose → Glucosyl-inner core oligosaccharide lipid A + H+ + UDP  (cytosol)

28. Galactosyltransferase I (LPS core synthesis)
   Glucosyl-inner core oligosaccharide lipid A + UDPglucose → Galactosyl-glucosyl-inner core oligosaccharide lipid A + H+ + UDP  (cytosol)

29. Glucosyltransferase II (LPS core synthesis)
   Galactosyl-glucosyl-inner core oligosaccharide lipid A + UDPglucose → Glucosyl-galactosyl-glucosyl-inner core oligosaccharide lipid A + H+ + UDP  (cytosol)
   Genes: WP_012346412.1

30. Glucosyltransferase III (LPS core synthesis)
   Glucosyl-galactosyl-glucosyl-inner core oligosaccharide lipid A + UDPglucose → Glucosyl-glucosyl-galactosyl-glucosyl-inner core oligosaccharide lipid A + H+ + UDP  (cytosol)
   Genes: WP_012346412.1

31. Heptosyltransferase IV (LPS core synthesis), EC 2.4.1.56
   ADP-L-glycero-D-manno-heptose + Glucosyl-glucosyl-galactosyl-glucosyl-inner core oligosaccharide lipid A → ADP + Core oligosaccharide lipid A + H+  (cytosol)

32. Core oligosaccharide lipid A transport via ABC system (periplasm)
   ATP [cytosol] + Core oligosaccharide lipid A [cytosol] + H2O [cytosol] → ADP [cytosol] + H+ [cytosol] + Phosphate [cytosol] + Core oligosaccharide lipid A [periplasm]
   Genes: WP_012347936.1

33. Lipid A transport via ABC system (periplasm)
   ATP [cytosol] + H2O [cytosol] + KDO(2)-lipid (A) [cytosol] → ADP [cytosol] + H+ [cytosol] + Phosphate [cytosol] + KDO(2)-lipid (A) [periplasm]
   Genes: WP_012347936.1 or WP_043705987.1

34. Phosphoethanolamine transferase (c-C16:1)
   KDO(2)-lipid (A) + Phosphatidylethanolamine (dihexadec-9enoyl, n-C16:1) → 1,2-Diacyl-sn-glycerol (dihexadec-9-enoyl, n-C16:1) + Phosphoethanolamine KDO(2)-lipid (A)  (periplasm)
   Genes: WP_012346893.1

35. Phosphoethanolamine lipid A transport via ABC system (periplasm to extracellular)
   ATP [cytosol] + H2O [cytosol] + Phosphoethanolamine KDO(2)-lipid (A) [periplasm] → ADP [cytosol] + H+ [cytosol] + Phosphate [cytosol] + Phosphoethanolamine KDO(2)-lipid (A) [extracellular space]

36. Phosphoethanolamine lipid A transport via vector (periplasm to extracellular)
   Phosphoethanolamine KDO(2)-lipid (A) [periplasm] → Phosphoethanolamine KDO(2)-lipid (A) [extracellular space]

37. Phosphoethanolamine transferase (c-C16:1)
   KDO(2)-lipid (A) + Phosphatidylethanolamine (dioctadec-11-enoyl, n-C18:1) → 1,2-Diacyl-sn-glycerol (dioctadec-11-enoyl, n-C18:1) + Phosphoethanolamine KDO(2)-lipid (A)  (periplasm)
   Genes: WP_012346893.1

38. Endotoxin Synthesis (palmitoleoyl ACP)
   Cis-hexadec-9-enoyl-[acyl-carrier protein] (n-C16:1) + KDO(2)-lipid IV(A) → Acyl carrier protein + KDO(2)-lipid IV(A) with palmitoleoyl  (cytosol)
   Genes: WP_012345165.1

39. Endotoxin Synthesis (myristoyl transferase)
   KDO(2)-lipid IV(A) with palmitoleoyl + Myristoyl-ACP (n-C14:0ACP) → Acyl carrier protein + Cold adapted KDO(2)-lipid (A)  (cytosol)

40. Lipid (cold) A transport via ABC system (periplasm)
   ATP [cytosol] + H2O [cytosol] + Cold adapted KDO(2)-lipid (A) [cytosol] → ADP [cytosol] + H+ [cytosol] + Phosphate [cytosol] + Cold adapted KDO(2)-lipid (A) [periplasm]
   Genes: WP_012347936.1

41. Cold lipid A transport via vector (periplasm to extracellular)
   Cold adapted KDO(2)-lipid (A) [periplasm] → Cold adapted KDO(2)-lipid (A) [extracellular space]

42. Sedoheptulose 7-phosphate isomerase, EC 5.3.1.28
   Sedoheptulose 7-phosphate → D-Glycero-D-manno-heptose 7-phosphate  (cytosol)
   Genes: WP_012346666.1 or WP_012348393.1

43. D-glycero-D-manno-heptose 7-phosphate kinase
   ATP + D-Glycero-D-manno-heptose 7-phosphate → ADP + D-Glycero-D-manno-heptose 1,7-bisphosphate + H+  (cytosol)

44. D-glycero-D-manno-heptose 1,7-bisphosphate phosphatase
   D-Glycero-D-manno-heptose 1,7-bisphosphate + H2O → D-Glycero-D-manno-heptose 1-phosphate + Phosphate  (cytosol)

45. D-glycero-D-manno-hepose 1-phosphate adenyltransferase, EC 2.7.7.70
   ATP + D-Glycero-D-manno-heptose 1-phosphate + H+ → ADP-D-glycero-D-manno-heptose + Diphosphate  (cytosol)

46. ADP-D-glycero-D-manno-heptose epimerase, EC 5.1.3.20
   ADP-D-glycero-D-manno-heptose → ADP-L-glycero-D-manno-heptose  (cytosol)

47. Undecaprenyl phosphate transport (cytoplasm to periplasm)
   Undecaprenyl phosphate [periplasm] → Undecaprenyl phosphate [cytosol]